# Protein modification > targeting peptide maturation > plastid > carboxy-terminal processing peptidase *(CtpA)

Organism: Solanum tuberosum
Source: MapMan bin assignment (Mercator4 v7, UniTato)

Genes assigned to this bin (3):
- Soltu.DM.02G014210
- Soltu.DM.12G003180
- Soltu.DM.03G009320

Identifier: 18.12.3.3
Parent bin: Protein modification > targeting peptide maturation > plastid
